Murein Biosynthesis in Prolixibacter bellariivorans ATCC BAA 1284
Subsystem of EMBL GEMs Prolixibacter bellariivorans ATCC BAA 1284, a genome-scale metabolic model of Prolixibacter bellariivorans ATCC BAA 1284. It holds 12 reactions and 5 genes.
The model file names no subsystems; reactions are grouped by the subsystem or pathway that their identifiers have in BiGG, VMH, KEGG or MetaCyc, so a group may be only a fragment of its pathway.

1. Murein D,D-carboxypeptidase (murein5p3p) (periplasm) (MDDCP5pp), EC 3.4.16.4
   H2O + Two linked disacharide pentapeptide and tripeptide murein units (uncrosslinked, middle of chain) → D-Alanine + Two linked disacharide tetrapeptide and tripeptide murein units (uncrosslinked, middle of chain)  (periplasm)
   Genes: WP_025863562.1

2. Murein L,D-carboxypeptidase (murein4p3p) (periplasm) (MLDCP2Bpp), EC 3.4.17.13
   H2O + Two linked disacharide tetrapeptide and tripeptide murein units (uncrosslinked, middle of chain) → D-Alanine + Two linked disacharide tripeptide murein units (uncrosslinked, middle of chain)  (periplasm)

3. Murein polymerizing transglycosylase (MPTG)
   2 Undecaprenyl-diphospho-N-acetylmuramoyl-(N-acetylglucosamine)-L-ala-D-glu-meso-2,6-diaminopimeloyl-D-ala-D-ala [cytosol] → 2 H+ [cytosol] + 2 Undecaprenyl diphosphate [cytosol] + Two linked disacharide pentapeptide murein units (uncrosslinked, middle of chain) [periplasm]
   Genes: WP_025862998.1 or WP_025863659.1 or WP_051569000.1

4. Murein crosslinking transpeptidase 1A:(A2pm->D-ala) (periplasm) (MCTP1App)
   Two linked disacharide pentapeptide murein units (uncrosslinked, middle of chain) → D-Alanine + Two disacharide linked murein units, pentapeptide crosslinked tetrapeptide (A2pm->D-ala) (middle of chain)  (periplasm)
   Genes: WP_081782500.1

5. Murein D,D-carboxypeptidase (murein5px4p) (periplasm) (MDDCP1pp), EC 3.4.16.4
   H2O + Two disacharide linked murein units, pentapeptide crosslinked tetrapeptide (A2pm->D-ala) (middle of chain) → D-Alanine + Two disacharide linked murein units, tetrapeptide corsslinked tetrapeptide (A2pm->D-ala) (middle of chain)  (periplasm)
   Genes: WP_025863562.1

6. Murein crosslinking transpeptidase 1B:(A2pm->A2pm) (periplasm) (MCTP1Bpp)
   Two linked disacharide pentapeptide murein units (uncrosslinked, middle of chain) → D-Alanyl-D-alanine + Two disacharide linked murein units, pentapeptide corsslinked tripeptide (A2pm->A2pm) (middle of chain)  (periplasm)
   Genes: WP_081782500.1

7. Murein D,D-carboxypeptidase (murein5p5p) (periplasm) (MDDCP3pp), EC 3.4.16.4
   H2O + Two linked disacharide pentapeptide murein units (uncrosslinked, middle of chain) → D-Alanine + Two linked disacharide pentapeptide and tetrapeptide murein units (uncrosslinked, middle of chain)  (periplasm)
   Genes: WP_025863562.1

8. Murein D,D-carboxypeptidase (murein5p4p) (periplasm) (MDDCP4pp), EC 3.4.16.4
   H2O + Two linked disacharide pentapeptide and tetrapeptide murein units (uncrosslinked, middle of chain) → D-Alanine + Two linked disacharide tetrapeptide murein units (uncrosslinked, middle of chain)  (periplasm)
   Genes: WP_025863562.1

9. Murein L,D-carboxypeptidase (murein4p4p) (periplasm) (MLDCP1Bpp), EC 3.4.17.13
   H2O + Two linked disacharide tetrapeptide murein units (uncrosslinked, middle of chain) → D-Alanine + Two linked disacharide tetrapeptide and tripeptide murein units (uncrosslinked, middle of chain)  (periplasm)

10. Murein polymerizing transglycosylase 2 (three linked units) (MPTG2)
   Undecaprenyl-diphospho-N-acetylmuramoyl-(N-acetylglucosamine)-L-ala-D-glu-meso-2,6-diaminopimeloyl-D-ala-D-ala [cytosol] + Two linked disacharide pentapeptide murein units (uncrosslinked, middle of chain) [periplasm] → H+ [cytosol] + Undecaprenyl diphosphate [cytosol] + Three linked disacharide pentapeptide murein units (uncrosslinked, middle of chain) [periplasm]
   Genes: WP_051569000.1

11. Murein crosslinking transpeptidase 1A:(A2pm->D-ala) (periplasm) (MCTP2App)
   Three linked disacharide pentapeptide murein units (uncrosslinked, middle of chain) → 2 D-Alanine + Three disacharide linked murein units (pentapeptide crosslinked tetrapeptide (A2pm->D-ala) tetrapeptide corsslinked tetrapeptide (A2pm->D-ala)) (middle of chain)  (periplasm)
   Genes: WP_081782500.1

12. Murein D,D-carboxypeptidase (murein5px4px4p) (periplasm) (MDDCP2pp), EC 3.4.16.4
   H2O + Three disacharide linked murein units (pentapeptide crosslinked tetrapeptide (A2pm->D-ala) tetrapeptide corsslinked tetrapeptide (A2pm->D-ala)) (middle of chain) → D-Alanine + Three disacharide linked murein units (tetrapeptide crosslinked tetrapeptide (A2pm->D-ala) & tetrapeptide corsslinked tetrapeptide (A2pm->D-ala)) (middle of chain)  (periplasm)
   Genes: WP_025863562.1